Glycine biosynthesis in Hydrococcus rivularis NIES-593

Class: Amino-acid biosynthesis. Proteins placed by automatic annotation (unreviewed entries).

Sub-pathway: glycine from L-serine
Step 1 of 1: glycine hydroxymethyltransferase (EC 2.1.2.1). Genes: glyA (NIES593_03055, A0A1U7HR76)
  (6R)-5,10-methylene-5,6,7,8-tetrahydrofolate + glycine + H2O = (6S)-5,6,7,8-tetrahydrofolate + L-serine [RHEA:15481]
